Organism: Microbacteriaceae bacterium SG E 30 P1, genome GCA_020535405.1 (Actinomycetota); 12 of 18 orthologous groups of one pathway present.

- GlpA, Glycerol-3-phosphate dehydrogenase (COG0578; EC 1.1.5.3): LH407_05275 (UDF14275.1, 571 aa)
  a quinone + sn-glycerol 3-phosphate = dihydroxyacetone phosphate + a quinol
- GpsA, Glycerol-3-phosphate dehydrogenase (COG0240; EC 1.1.1.94): LH407_11780 (UDF12826.1, 340 aa)
  (1) sn-glycerol 3-phosphate + NAD(+) = dihydroxyacetone phosphate + NADH + H(+). (2) sn-glycerol 3-phosphate + NADP(+) = dihydroxyacetone phosphate + NADPH + H(+)
- DAK1, Dihydroxyacetone kinase (COG2376; EC 2.7.1.29;EC 2.7.1.121): LH407_08685 (UDF12239.1, 211 aa), LH407_08690 (UDF12240.1, 332 aa)
  dihydroxyacetone + ATP = dihydroxyacetone phosphate + ADP + H(+); dihydroxyacetone + phosphoenolpyruvate = dihydroxyacetone phosphate + pyruvate
- Idi, Isopentenyldiphosphate isomerase (COG1443; EC 5.3.3.2): LH407_06790 (UDF14562.1, 171 aa)
  isopentenyl diphosphate = dimethylallyl diphosphate
- LldD, Isopentenyl-diphosphate delta-isomerase (COG1304; EC 5.3.3.2): LH407_07385 (UDF11994.1, 412 aa)
  isopentenyl diphosphate = dimethylallyl diphosphate
- Dxr, 1-deoxy-D-xylulose 5-phosphate reductoisomerase (COG0743; EC 1.1.1.267): LH407_02150 (UDF13677.1, 358 aa)
  2-C-methyl-D-erythritol 4-phosphate + NADP(+) = 1-deoxy-D-xylulose 5-phosphate + NADPH + H(+)
- IspA, Geranylgeranyl pyrophosphate synthase (COG0142; EC 2.5.1.10): LH407_01030 (UDF13474.1, 371 aa), LH407_01915 (UDF13633.1, 365 aa), LH407_06785 (UDF14561.1, 356 aa), LH407_09135 (UDF12327.1, 361 aa)
  isopentenyl diphosphate + (2E)-geranyl diphosphate = (2E,6E)-farnesyl diphosphate + diphosphate
- IspD, 2-C-methyl-D-erythritol 4-phosphate cytidylyltransferase (COG1211; EC 2.7.7.60): LH407_04615 (UDF14146.1, 376 aa)
  2-C-methyl-D-erythritol 4-phosphate + CTP + H(+) = 4-CDP-2-C-methyl-D-erythritol + diphosphate
- IspE, 4-diphosphocytidyl-2-C-methyl-D-erythritol 2-phosphate synthase (COG1947; EC 2.7.1.148): LH407_03830 (UDF13996.1, 311 aa)
  4-CDP-2-C-methyl-D-erythritol + ATP = 4-CDP-2-C-methyl-D-erythritol 2-phosphate + ADP + H(+)
- IspF, 2-C-methyl-D-erythritol 2,4-cyclodiphosphate synthase (COG0245; EC 4.6.1.12): LH407_04615 (UDF14146.1, 376 aa)
  4-CDP-2-C-methyl-D-erythritol 2-phosphate = 2-C-methyl-D-erythritol 2,4-cyclic diphosphate + CMP
- IspG, 4-hydroxy-3-methylbut-2-enyl diphosphate synthase IspG/GcpE (COG0821; EC 1.17.7.1;EC 1.17.7.3): LH407_02140 (UDF13675.1, 383 aa)
  (2E)-4-hydroxy-3-methylbut-2-enyl diphosphate + 2 oxidized [2Fe-2S]-[ferredoxin] + H2O = 2-C-methyl-D-erythritol 2,4-cyclic diphosphate + 2 reduced [2Fe-2S]-[ferredoxin] + H(+); (2E)-4-hydroxy-3-methylbut-2-enyl diphosphate + oxidized [flavodoxin] + H2O + 2 H(+) = 2-C-methyl-D-erythritol 2,4-cyclic diphosphate + reduced [flavodoxin]
- IspH, 4-Hydroxy-3-methylbut-2-enyl diphosphate reductase IspH (COG0761; EC 1.17.7.4): LH407_03365 (UDF14667.1, 352 aa)
  (1) isopentenyl diphosphate + 2 oxidized [2Fe-2S]-[ferredoxin] + H2O = (2E)-4-hydroxy-3-methylbut-2-enyl diphosphate + 2 reduced [2Fe-2S]-[ferredoxin] + 2 H(+). (2) dimethylallyl diphosphate + 2 oxidized [2Fe-2S]-[ferredoxin] + H2O = (2E)-4-hydroxy-3-methylbut-2-enyl diphosphate + 2 reduced [2Fe-2S]-[ferredoxin] + 2 H(+)
Not found in this genome: GldA (COG0371), PksG (COG3425), HMG1 (COG1257), ERG12 (COG1577), ERG8 (COG3890), MVD1 (COG3407)

Pathway or system: Isoprenoid biosynthesis.
